Homologous recombination - Rhopalosiphum maidis (corn leaf aphid)
KEGG pathway rmd03440
Organism: Rhopalosiphum maidis (corn leaf aphid) (Eukaryotes > Animals > Insects > other Insecta)
Projected from a reference pathway through KEGG orthologs, so not all of it need apply to this organism.
Class: Genetic Information Processing > Replication and repair

Interactions and regulation (reference wiring, genes placed by orthology)
* 113556345 [BRIP1] binds mus101.
* 113558494 [BABAM] binds 113555775 [BRCC3].
* 113554382 [BRCA2] binds 113561201 [SHFM1]/113556797 [SHFM1].

Genes
* mtSSB (113552993): single-stranded DNA-binding protein, mitochondrial [K03111]
* mre11 (113553571): double-strand break repair protein MRE11 [K10865]
* 113548012: nibrin isoform X1 [K10867]
* tefu (113551183): serine-protein kinase ATM isoform X1 [K04728; EC 2.7.11.1]
* 113556447: BRCA1-associated RING domain protein 1-like [K10683]
* 113556345: Fanconi anemia group J protein homolog [K15362; EC 5.6.2.3]
* mus101 (113551839): DNA topoisomerase 2-binding protein 1 [K10728]
* 113558494: uncharacterized protein LOC113558494 [K20776]
* 113555775: lys-63-specific deubiquitinase BRCC36-like [K11864; EC 3.4.19.-]
* 113554382: breast cancer type 2 susceptibility protein-like isoform X1 [K08775]
* 113561201: 26S proteasome complex subunit SEM1-like [K10881]
* 113556797: 26S proteasome complex subunit SEM1-like [K10881]
* RpA-70 (113550453): replication protein A 70 kDa DNA-binding subunit [K07466]
* RPA2 (113550667): replication protein A 32 kDa subunit-B [K10739]
* 113553906: replication protein A 14 kDa subunit-like [K10740]
* spn-A (113556746): DNA repair protein RAD51 homolog A [K04482]
* 113556257: DNA repair protein RAD51 homolog 3 isoform X1 [K10870]
* Rad51D (113547985): DNA repair protein RAD51 homolog 4 [K10871]
* 113556687: DNA repair protein XRCC2-like isoform X1 [K10879]
* 113549034: DNA repair protein XRCC3 [K10880]
* okr (113548095): DNA repair and recombination protein RAD54-like isoform X1 [K10875; EC 5.6.2.-]
* 113560868: DNA repair and recombination protein RAD54B-like [K10877; EC 5.6.2.-]
* PolD1 (113559112): DNA polymerase delta catalytic subunit [K02327; EC 2.7.7.7]
* PolD2 (113560872): DNA polymerase delta subunit 2 [K02328]
* 113550952: DNA polymerase delta subunit 3-like [K03504]
* 113556060: Bloom syndrome protein homolog isoform X1 [K10901; EC 5.6.2.4]
* 113551649: Bloom syndrome protein homolog [K10901; EC 5.6.2.4]
* Top3beta (113551847): DNA topoisomerase 3-beta-1 [K03165; EC 5.6.2.1]
* Top3alpha (113560492): DNA topoisomerase 3-alpha [K03165; EC 5.6.2.1]
* mus81 (113554630): crossover junction endonuclease MUS81 [K08991; EC 3.1.22.-]
* 113552067: LOW QUALITY PROTEIN: crossover junction endonuclease EME1-like [K10882; EC 3.1.22.-]
